RNA biosynthesis > transcriptional regulation > C2C2 transcription factor superfamily > transcription factor (BBX-CO)
Ananas comosus, MapMan bin assignment (PLAZA 5.0)

Identifier: 15.5.1.2
Parent bin: RNA biosynthesis > transcriptional regulation > C2C2 transcription factor superfamily

Genes assigned to this bin (8):
- Aco000055
- Aco006513
- LOC109718551 (zinc finger protein CONSTANS-LIKE 16)
- LOC109711724 (zinc finger protein CONSTANS-LIKE 10-like)
- Aco026137
- LOC109711285 (zinc finger protein CONSTANS-LIKE 16-like)
- LOC109712916 (uncharacterized LOC109712916)
- LOC109724875 (zinc finger protein CONSTANS-LIKE 9-like)
